Organism: Anaerobacillus isosaccharinicus. Proteins placed by automatic annotation (unreviewed entries).

Sub-pathway: thiamine phosphate from 4-amino-2-methyl-5-diphosphomethylpyrimidine and 4-methyl-5-(2-phosphoethyl)-thiazole
Step 1 of 1: thiamine phosphate synthase (EC 2.5.1.3). Genes: thiE (AWH56_026370, A0A1S2M226)
  4-methyl-5-(2-phosphooxyethyl)-thiazole + 4-amino-2-methyl-5-(diphosphooxymethyl)pyrimidine + H(+) = thiamine phosphate + diphosphate [RHEA:22328]
  2-[(2R,5Z)-2-carboxy-4-methylthiazol-5(2H)-ylidene]ethyl phosphate + 4-amino-2-methyl-5-(diphosphooxymethyl)pyrimidine + 2 H(+) = thiamine phosphate + CO2 + diphosphate [RHEA:47844]
  2-(2-carboxy-4-methylthiazol-5-yl)ethyl phosphate + 4-amino-2-methyl-5-(diphosphooxymethyl)pyrimidine + 2 H(+) = thiamine phosphate + CO2 + diphosphate [RHEA:47848]

Not placed at a step:
Member: tRNA uracil 4-sulfurtransferase (EC 2.8.1.4). Genes: thiI (AWH56_014085, A0A1S2LS91)
  [ThiI sulfur-carrier protein]-S-sulfanyl-L-cysteine + a uridine in tRNA + 2 reduced [2Fe-2S]-[ferredoxin] + ATP + H(+) = [ThiI sulfur-carrier protein]-L-cysteine + a 4-thiouridine in tRNA + 2 oxidized [2Fe-2S]-[ferredoxin] + AMP + diphosphate [RHEA:24176]
  [ThiS sulfur-carrier protein]-C-terminal Gly-Gly-AMP + S-sulfanyl-L-cysteinyl-[cysteine desulfurase] + AH2 = [ThiS sulfur-carrier protein]-C-terminal-Gly-aminoethanethioate + L-cysteinyl-[cysteine desulfurase] + A + AMP + 2 H(+) [RHEA:43340]
Member: phosphomethylpyrimidine synthase (EC 4.1.99.17). Genes: thiC (AWH56_010295, A0A1S2LFV5)
  5-amino-1-(5-phospho-beta-D-ribosyl)imidazole + S-adenosyl-L-methionine = 4-amino-2-methyl-5-(phosphooxymethyl)pyrimidine + CO + 5'-deoxyadenosine + formate + L-methionine + 3 H(+) [RHEA:24840]
Member: thiazole synthase (EC 2.8.1.10). Genes: thiG (AWH56_009705, A0A1S2MEC7)
  [ThiS sulfur-carrier protein]-C-terminal-Gly-aminoethanethioate + 2-iminoacetate + 1-deoxy-D-xylulose 5-phosphate = [ThiS sulfur-carrier protein]-C-terminal Gly-Gly + 2-[(2R,5Z)-2-carboxy-4-methylthiazol-5(2H)-ylidene]ethyl phosphate + 2 H2O + H(+) [RHEA:26297]
Member: aminopyrimidine aminohydrolase (EC 3.5.99.2). Genes: tenA (AWH56_020280, A0A1S2M7W4)
  4-amino-5-aminomethyl-2-methylpyrimidine + H2O = 4-amino-5-hydroxymethyl-2-methylpyrimidine + NH4(+) [RHEA:31799]
  thiamine + H2O = 5-(2-hydroxyethyl)-4-methylthiazole + 4-amino-5-hydroxymethyl-2-methylpyrimidine + H(+) [RHEA:17509]
Other members. Genes: thiL (AWH56_009655, A0A7S7LCU0)

Pathway: thiamine diphosphate biosynthesis (cofactor biosynthesis) in Anaerobacillus isosaccharinicus.
